Pathway: ErbB signaling pathway - Rhinopithecus bieti (black snub-nosed monkey)
KEGG pathway rbb04012
Organism: Rhinopithecus bieti (black snub-nosed monkey) (Eukaryotes > Animals > Mammals > Primates)
Projected from a reference pathway through KEGG orthologs, so not all of it need apply to this organism.
Class: Environmental Information Processing > Signal transduction

## Interactions and regulation (reference wiring, genes placed by orthology)
  Key: -> activation, -| inhibition, => induced expression, =| repressed expression, --- binding, -+- dissociation, ..> indirect effect, -/- lost interaction, ... state change.
  EGF -> EGFR
  EGFR -> PLCG1/PLCG2; STAT5A/108518352 [STAT5B]; CRK/CRKL; SHC1 group (SHC1, SHC2, SHC3, SHC4, 108533994 [SHC2]) (phosphorylation)
  EGFR -> SRC; GRB2
  PLCG1/PLCG2 is linked to CAMK2D group (CAMK2D, CAMK2G, CAMK2A, 108529387 [CAMK2], 108544005 [CAMK2]) via D-myo-Inositol 1,4,5-trisphosphate
  PLCG1/PLCG2 is linked to PRKCA/PRKCB/PRKCG via Diacylglycerol
  SRC -> PTK2 (phosphorylation)
  CRK/CRKL -> ABL1/ABL2
  SHC1 group -> GRB2
  GRB2 -> SOS2/SOS1
  SOS2/SOS1 -> HRAS/KRAS/NRAS
  HRAS/KRAS/NRAS -> BRAF/RAF1/ARAF
  BRAF/RAF1/ARAF -> MAP2K1/MAP2K2 (phosphorylation)
  MAP2K1/MAP2K2 -> MAPK3/MAPK1 (phosphorylation)
  MAPK3/MAPK1 -> MYC; ELK1 (phosphorylation)
  GRB2 -> GAB1
  GAB1 -> PIK3CA group (PIK3CA, PIK3CD, PIK3CB, PIK3R2, PIK3R3, PIK3R1)
  PIK3CA group is linked to AKT3/AKT1/AKT2 via Phosphatidylinositol-3,4,5-trisphosphate
  AKT3/AKT1/AKT2 -> MTOR (phosphorylation)
  AKT3/AKT1/AKT2 -| BAD; GSK3B; CDKN1B; CDKN1A (phosphorylation)
  MTOR -> RPS6KB2/RPS6KB1 (phosphorylation)
  MTOR -| EIF4EBP1 (phosphorylation)
  EGFR -> PLCG1/PLCG2; CBL/CBLB; STAT5A/108518352 [STAT5B]; CRK/CRKL (phosphorylation)
  EGFR -> SRC; GRB2
  EGFR ..> NCK1/NCK2
  NCK1/NCK2 -> PAK1 group (PAK1, PAK2, PAK4, PAK5, PAK6, 108522676 [PAK3])
  PAK1 group ..> MAP2K4/MAP2K7
  MAP2K4/MAP2K7 -> MAPK9/MAPK10/MAPK8 (phosphorylation)
  MAPK9/MAPK10/MAPK8 -> JUN; ELK1 (phosphorylation)
  TGFA -> EGFR
  AREG -> EGFR
  BTC -> EGFR; ERBB4
  ERBB4 -> SHC1 group (phosphorylation)
  ERBB4 -> GRB2; PIK3CA group
  ERBB4 -> STAT5A/108518352 [STAT5B] (phosphorylation)
  HBEGF -> EGFR; ERBB4
  EREG -> EGFR; ERBB4
  ERBB2 -> SHC1 group (phosphorylation)
  ERBB2 -> GRB2
  NRG1 -> ERBB3; ERBB4
  ERBB3 -> PIK3CA group
  NRG2 -> ERBB3; ERBB4
  the complex of ERBB3 + ERBB2 -> SHC1 group (phosphorylation)
  the complex of ERBB3 + ERBB2 -> GRB2
  NRG3 -> ERBB4
  NRG4 -> ERBB4
  the complex of ERBB4 + ERBB2 -> SHC1 group (phosphorylation)
  the complex of ERBB4 + ERBB2 -> GRB2; PIK3CA group

## Genes
  PIK3CA (108532960): LOW QUALITY PROTEIN: phosphatidylinositol 4,5-bisphosphate 3-kinase catalytic subunit alpha isoform [K00922; EC 2.7.1.153]
  PIK3CD (108539355): phosphatidylinositol 4,5-bisphosphate 3-kinase catalytic subunit delta isoform isoform X1 [K00922; EC 2.7.1.153]
  PIK3CB (108544591): LOW QUALITY PROTEIN: phosphatidylinositol 4,5-bisphosphate 3-kinase catalytic subunit beta isoform [K00922; EC 2.7.1.153]
  PLCG1 (108519825): 1-phosphatidylinositol 4,5-bisphosphate phosphodiesterase gamma-1 isoform X1 [K01116; EC 3.1.4.11]
  BAD (108542734): bcl2-associated agonist of cell death isoform X1 [K02158]
  PIK3R2 (108534276): phosphatidylinositol 3-kinase regulatory subunit beta [K02649]
  PIK3R3 (108535636): phosphatidylinositol 3-kinase regulatory subunit gamma isoform X1 [K02649]
  PIK3R1 (108541175): phosphatidylinositol 3-kinase regulatory subunit alpha isoform X1 [K02649]
  PRKCA (108517746): protein kinase C alpha type [K02677; EC 2.7.11.13]
  HRAS (108543525): GTPase HRas isoform X1 [K02833]
  GSK3B (108541757): glycogen synthase kinase-3 beta isoform X1 [K03083; EC 2.7.11.26]
  SOS2 (108513636): son of sevenless homolog 2 [K03099]
  SOS1 (108520869): son of sevenless homolog 1 [K03099]
  EGF (108541026): pro-epidermal growth factor isoform X1 [K04357]
  EGFR (108522039): epidermal growth factor receptor isoform X1 [K04361; EC 2.7.10.1]
  GRB2 (108537414): growth factor receptor-bound protein 2 [K04364]
  BRAF (108541537): serine/threonine-protein kinase B-raf isoform X1 [K04365; EC 2.7.11.1]
  RAF1 (108517986): RAF proto-oncogene serine/threonine-protein kinase isoform X1 [K04366; EC 2.7.11.1]
  MAP2K1 (108514672): dual specificity mitogen-activated protein kinase kinase 1 [K04368; EC 2.7.12.2]
  MAP2K2 (108512087): dual specificity mitogen-activated protein kinase kinase 2 [K04369; EC 2.7.12.2]
  MAPK3 (108523695): mitogen-activated protein kinase 3 isoform X1 [K04371; EC 2.7.11.24]
  MAPK1 (108536070): mitogen-activated protein kinase 1 [K04371; EC 2.7.11.24]
  ELK1 (108530915): ETS domain-containing protein Elk-1 isoform X1 [K04375]
  MYC (108528761): myc proto-oncogene protein [K04377]
  PAK1 (108543210): serine/threonine-protein kinase PAK 1 isoform X1 [K04409; EC 2.7.11.1]
  PAK2 (108542265): serine/threonine-protein kinase PAK 2 [K04410; EC 2.7.11.1]
  MAP2K4 (108517313): dual specificity mitogen-activated protein kinase kinase 4 isoform X1 [K04430; EC 2.7.12.2]
  MAP2K7 (108534524): dual specificity mitogen-activated protein kinase kinase 7 isoform X1 [K04431; EC 2.7.12.2]
  CRK (108524318): adapter molecule crk isoform X1 [K04438]
  CRKL (108536084): crk-like protein [K04438]
  MAPK9 (108517508): mitogen-activated protein kinase 9 isoform X1 [K04440; EC 2.7.11.24]
  MAPK10 (108521141): mitogen-activated protein kinase 10 isoform X1 [K04440; EC 2.7.11.24]
  MAPK8 (108537794): mitogen-activated protein kinase 8 [K04440; EC 2.7.11.24]
  JUN (108532921): transcription factor AP-1 [K04448]
  AKT3 (108512498): RAC-gamma serine/threonine-protein kinase [K04456; EC 2.7.11.1]
  AKT1 (108521880): LOW QUALITY PROTEIN: RAC-alpha serine/threonine-protein kinase [K04456; EC 2.7.11.1]
  AKT2 (108539069): RAC-beta serine/threonine-protein kinase isoform X1 [K04456; EC 2.7.11.1]
  CAMK2D (108512486): calcium/calmodulin-dependent protein kinase type II subunit delta isoform X1 [K04515; EC 2.7.11.17]
  CAMK2G (108516884): calcium/calmodulin-dependent protein kinase type II subunit gamma isoform X1 [K04515; EC 2.7.11.17]
  108529387: calcium\/calmodulin-dependent protein kinase type II subunit beta-like isoform X1 [K04515; EC 2.7.11.17]
  CAMK2A (108532044): calcium/calmodulin-dependent protein kinase type II subunit alpha isoform X1 [K04515; EC 2.7.11.17]
  108544005: LOW QUALITY PROTEIN: calcium\/calmodulin-dependent protein kinase type II subunit beta-like [K04515; EC 2.7.11.17]
  RPS6KB2 (108518621): ribosomal protein S6 kinase beta-2 isoform X1 [K04688; EC 2.7.11.1]
  RPS6KB1 (108533071): LOW QUALITY PROTEIN: ribosomal protein S6 kinase beta-1 [K04688; EC 2.7.11.1]
  CBL (108528599): E3 ubiquitin-protein ligase CBL [K04707; EC 2.3.2.27]
  ERBB2 (108527784): receptor tyrosine-protein kinase erbB-2 isoform X1 [K05083; EC 2.7.10.1]
  ERBB3 (108515999): receptor tyrosine-protein kinase erbB-3 [K05084; EC 2.7.10.1]
  ERBB4 (108517585): receptor tyrosine-protein kinase erbB-4 isoform X1 [K05085; EC 2.7.10.1]
  NRG1 (108518692): pro-neuregulin-1, membrane-bound isoform isoform X1 [K05455]
  NRG2 (108530822): pro-neuregulin-2, membrane-bound isoform [K05456]
  NRG3 (108536716): pro-neuregulin-3, membrane-bound isoform isoform X1 [K05457]
  NRG4 (108519185): pro-neuregulin-4, membrane-bound isoform [K05458]
  SRC (108519844): proto-oncogene tyrosine-protein kinase Src isoform X1 [K05704; EC 2.7.10.2]
  PTK2 (108544148): focal adhesion kinase 1 [K05725; EC 2.7.10.2]
  108522676: serine\/threonine-protein kinase PAK 3 [K05733; EC 2.7.11.1]
  PAK4 (108539083): LOW QUALITY PROTEIN: serine/threonine-protein kinase PAK 4 [K05734; EC 2.7.11.1]
  PAK6 (108526909): serine/threonine-protein kinase PAK 6 [K05735; EC 2.7.11.1]
  PAK5 (108527563): serine/threonine-protein kinase PAK 7 [K05736; EC 2.7.11.1]
  PLCG2 (108539491): 1-phosphatidylinositol 4,5-bisphosphate phosphodiesterase gamma-2 isoform X1 [K05859; EC 3.1.4.11]
  SHC1 (108526812): SHC-transforming protein 1 isoform X1 [K06279]
  ABL1 (108513941): tyrosine-protein kinase ABL1 isoform X1 [K06619; EC 2.7.10.2]
  CDKN1B (108530341): cyclin-dependent kinase inhibitor 1B [K06624]
  CDKN1A (108528336): LOW QUALITY PROTEIN: cyclin-dependent kinase inhibitor 1 [K06625]
  MTOR (108539366): serine/threonine-protein kinase mTOR isoform X1 [K07203; EC 2.7.11.1]
  EIF4EBP1 (108513587): eukaryotic translation initiation factor 4E-binding protein 1 [K07205]
  NCK1 (108531425): cytoplasmic protein NCK1 [K07365]
  KRAS (108523748): GTPase KRas isoform X1 [K07827]
  NRAS (108528122): GTPase NRas [K07828]
  HBEGF (108530840): proheparin-binding EGF-like growth factor [K08523]
  TGFA (108524582): protransforming growth factor alpha isoform X1 [K08774]
  ARAF (108530908): serine/threonine-protein kinase A-Raf [K08845; EC 2.7.11.1]
  ABL2 (108541908): Abelson tyrosine-protein kinase 2 isoform X1 [K08887; EC 2.7.10.2]
  GAB1 (108517109): GRB2-associated-binding protein 1 [K09593]
  AREG (108515817): LOW QUALITY PROTEIN: amphiregulin [K09782]
  BTC (108515822): probetacellulin [K09783]
  EREG (108515816): proepiregulin [K09784]
  STAT5A (108518319): LOW QUALITY PROTEIN: signal transducer and activator of transcription 5A [K11223]
  108518352: LOW QUALITY PROTEIN: signal transducer and activator of transcription 5B-like [K11224]
  SHC2 (108531776): SHC-transforming protein 2 [K17447]
  108533994: SHC-transforming protein 2 [K17447]
  SHC3 (108532239): SHC-transforming protein 3 [K17448]
  SHC4 (108530104): SHC-transforming protein 4 isoform X1 [K17449]
  PRKCB (108538857): protein kinase C beta type [K19662; EC 2.7.11.13]
  PRKCG (108529452): protein kinase C gamma type [K19663; EC 2.7.11.13]
  NCK2 (108512467): cytoplasmic protein NCK2 isoform X1 [K19862]
  CBLB (108544485): E3 ubiquitin-protein ligase CBL-B isoform X1 [K22517; EC 2.3.2.27]
